Selenocysteinyl-tRNA(Sec) biosynthesis in Aspergillus rambellii

Class: Aminoacyl-tRNA biosynthesis. Proteins placed by automatic annotation (unreviewed entries).

Other members. Genes: ARAM_005163 (A0A0F8V387), ARAM_000307 (A0A0F8XB05)
